Organism: Terfezia boudieri ATCC MYA-4762. Proteins placed by automatic annotation (unreviewed entries).

Other members. Genes: L211DRAFT_859954 (A0A3N4M254)

Pathway: biotin biosynthesis (cofactor biosynthesis) in Terfezia boudieri ATCC MYA-4762.
